Protein homeostasis > ubiquitin-proteasome system > N-degron pathways > Arg/N-degron pathway > N-terminal modification
Pisum sativum, MapMan bin assignment (PLAZA 5.0)

Identifier: 19.2.1.2.1
Parent bin: Protein homeostasis > ubiquitin-proteasome system > N-degron pathways > Arg/N-degron pathway
Child terms with annotated genes: Protein homeostasis > ubiquitin-proteasome system > N-degron pathways > Arg/N-degron pathway > N-terminal modification > cysteine oxidase (PCO) (8); Protein homeostasis > ubiquitin-proteasome system > N-degron pathways > Arg/N-degron pathway > N-terminal modification > arginyl-tRNA-protein transferase (ATE) (1); Protein homeostasis > ubiquitin-proteasome system > N-degron pathways > Arg/N-degron pathway > N-terminal modification > Nt-glutamine amidase (NTAQ) (1); Protein homeostasis > ubiquitin-proteasome system > N-degron pathways > Arg/N-degron pathway > N-terminal modification > Nt-asparagine amidase (NTAN) (1)

Protein homeostasis > ubiquitin-proteasome system > N-degron pathways > Arg/N-degron pathway > N-terminal modification > cysteine oxidase (PCO) (8):
Psat1g028080, Psat1g075600, Psat1g090040, Psat1g197760, Psat2g070320, Psat3g087480, Psat3g196280, Psat5g247120

Protein homeostasis > ubiquitin-proteasome system > N-degron pathways > Arg/N-degron pathway > N-terminal modification > arginyl-tRNA-protein transferase (ATE) (1):
Psat5g126400

Protein homeostasis > ubiquitin-proteasome system > N-degron pathways > Arg/N-degron pathway > N-terminal modification > Nt-glutamine amidase (NTAQ) (1):
- Psat6g120120

Protein homeostasis > ubiquitin-proteasome system > N-degron pathways > Arg/N-degron pathway > N-terminal modification > Nt-asparagine amidase (NTAN) (1):
- Psat1g128200
